Organism: Zea mays
Source: MaizeCyc Gramene table (computationally predicted pathway/genome database)

Reactions in order:
1. α-D-xylopyranose <=> α-D-xylulofuranose (EC 5.3.1.5)
   enzyme: Xylose isomerase, encoded by GBWI-87601, GBWI-55829, GBWI-80531, GBWI-60725, GBWI-73592, GBWI-81378, GBWI-55589
   enzyme: xylose isomerase, encoded by GBWI-80513
2. D-xylulose + ATP => H+ + D-xylulose 5-phosphate + ADP (EC 2.7.1.17)
   enzyme: Xylulokinase, encoded by GBWI-79967, GBWI-81273

Genes (10): GBWI-87601, GBWI-55829, GBWI-80531, GBWI-80513, GBWI-60725, GBWI-73592, GBWI-81378, GBWI-55589, GBWI-79967, GBWI-81273

This is the pathway xylose degradation I

Identifier: XYLCAT-PWY
Synonyms: D-xylose catabolism
Pathway class: D-xylose Degradation
Linked pathways: D-xylulose 5-phosphate -> pentose phosphate pathway (non-oxidative branch)
Evidence in the reference record: experimental
